Erythritol degradation in Pseudogemmobacter humi

Class: Carbohydrate metabolism. Proteins placed by automatic annotation (unreviewed entries).

Member: L-erythrulose-1-phosphate isomerase (EC 5.3.1.33). Genes: tpiA_2 (XINFAN_03327, A0A3P5XVI9)
  L-erythrulose 1-phosphate = D-erythrulose 4-phosphate [RHEA:49588]
